UMP biosynthesis via de novo pathway in Pseudomonas tritici

Class: Pyrimidine metabolism. Proteins placed by automatic annotation (unreviewed entries).

Sub-pathway: (S)-dihydroorotate from bicarbonate
Step 1 of 3: carbamoyl-phosphate synthase (glutamine-hydrolyzing) (EC 6.3.5.5); glutaminase (EC 3.5.1.2). Genes: carA (HU722_0025125, A0A8H9YRA7)
  hydrogencarbonate + L-glutamine + 2 ATP + H2O = carbamoyl phosphate + L-glutamate + 2 ADP + phosphate + 2 H(+) [RHEA:18633]
  L-glutamine + H2O = L-glutamate + NH4(+) [RHEA:15889]
Step 1 of 3: carbamoyl-phosphate synthase (glutamine-hydrolyzing) (EC 6.3.5.5); carbamoyl-phosphate synthase (ammonia) (EC 6.3.4.16). Genes: carB (HU722_0025120, A0A8H9YQA0)
  hydrogencarbonate + L-glutamine + 2 ATP + H2O = carbamoyl phosphate + L-glutamate + 2 ADP + phosphate + 2 H(+) [RHEA:18633]
  hydrogencarbonate + NH4(+) + 2 ATP = carbamoyl phosphate + 2 ADP + phosphate + 2 H(+) [RHEA:18029]
Step 2 of 3: aspartate carbamoyltransferase (EC 2.1.3.2). Genes: pyrB (HU722_0027790, A0A8I0CW93)
  carbamoyl phosphate + L-aspartate = N-carbamoyl-L-aspartate + phosphate + H(+) [RHEA:20013]
Step 3 of 3: dihydroorotase (EC 3.5.2.3). Genes: pyrC (HU722_0006930, A0A8I0CZW1)
  (S)-dihydroorotate + H2O = N-carbamoyl-L-aspartate + H(+) [RHEA:24296]

Sub-pathway: orotate from (S)-dihydroorotate (quinone route)
Step 1 of 1: dihydroorotate dehydrogenase (quinone) (EC 1.3.5.2). Genes: pyrD (HU722_0021695, A0A8H9YIQ4)
  (S)-dihydroorotate + a quinone = orotate + a quinol [RHEA:30187]

Sub-pathway: UMP from orotate
Step 1 of 2: orotate phosphoribosyltransferase (EC 2.4.2.10). Genes: pyrE (HU722_0000130, A0A8I0D070)
  orotidine 5'-phosphate + diphosphate = orotate + 5-phospho-alpha-D-ribose 1-diphosphate [RHEA:10380]
Step 2 of 2: orotidine-5'-phosphate decarboxylase (EC 4.1.1.23). Genes: pyrF (HU722_0010110, A0A8H9YRD4)
  orotidine 5'-phosphate + H(+) = UMP + CO2 [RHEA:11596]
